Organism: Amnibacterium flavum. Proteins placed by automatic annotation (unreviewed entries).

Sub-pathway: XMP from IMP
Step 1 of 1: IMP dehydrogenase (EC 1.1.1.205). Genes: guaB (DDQ50_00465, A0A2V1HR14)
  IMP + NAD(+) + H2O = XMP + NADH + H(+) [RHEA:11708]

Pathway: XMP biosynthesis via de novo pathway (purine metabolism) in Amnibacterium flavum.
